# Vesicle trafficking > post-Golgi trafficking > clathrin coated vesicle (CCV) machinery

Organism: Prasinoderma coloniale
Source: MapMan bin assignment (PLAZA 5.0)

Vesicle trafficking > post-Golgi trafficking > clathrin coated vesicle (CCV) machinery > clathrin triskelion structure (1):
- PRCOL_00002182

Vesicle trafficking > post-Golgi trafficking > clathrin coated vesicle (CCV) machinery > AP-1 trans-Golgi network cargo adaptor complex (3):
- PRCOL_00002053
- PRCOL_00003609
- PRCOL_00006540

Vesicle trafficking > post-Golgi trafficking > clathrin coated vesicle (CCV) machinery > AP-2 cargo adaptor complex (2):
PRCOL_00005986, PRCOL_00003609

Vesicle trafficking > post-Golgi trafficking > clathrin coated vesicle (CCV) machinery > AP-3 cargo adaptor complex (2):
- PRCOL_00004580
- PRCOL_00005543

Vesicle trafficking > post-Golgi trafficking > clathrin coated vesicle (CCV) machinery > AP-4 vacuole cargo adaptor complex (3):
PRCOL_00000608 PRCOL_00004853 PRCOL_00005938

Vesicle trafficking > post-Golgi trafficking > clathrin coated vesicle (CCV) machinery > CCV accessory factor activities (1):
PRCOL_00002233

Identifier: 22.3.1
Parent bin: Vesicle trafficking > post-Golgi trafficking
Child terms with annotated genes: Vesicle trafficking > post-Golgi trafficking > clathrin coated vesicle (CCV) machinery > clathrin triskelion structure (1); Vesicle trafficking > post-Golgi trafficking > clathrin coated vesicle (CCV) machinery > AP-1 trans-Golgi network cargo adaptor complex (3); Vesicle trafficking > post-Golgi trafficking > clathrin coated vesicle (CCV) machinery > AP-2 cargo adaptor complex (2); Vesicle trafficking > post-Golgi trafficking > clathrin coated vesicle (CCV) machinery > AP-3 cargo adaptor complex (2); Vesicle trafficking > post-Golgi trafficking > clathrin coated vesicle (CCV) machinery > AP-4 vacuole cargo adaptor complex (3); Vesicle trafficking > post-Golgi trafficking > clathrin coated vesicle (CCV) machinery > CCV accessory factor activities (1)
